Glycine biosynthesis in Fodinibius salipaludis

Class: Amino-acid biosynthesis. Proteins placed by automatic annotation (unreviewed entries).

Sub-pathway: glycine from L-serine
Step 1 of 1: glycine hydroxymethyltransferase (EC 2.1.2.1). Genes: glyA (CK503_12915, A0A2A2G8Z1)
  (6R)-5,10-methylene-5,6,7,8-tetrahydrofolate + glycine + H2O = (6S)-5,6,7,8-tetrahydrofolate + L-serine [RHEA:15481]
